Purine metabolism - Thiohalocapsa sp. PB-PSB1
KEGG pathway thip00230
Organism: Thiohalocapsa sp. PB-PSB1 (Prokaryotes > Bacteria > other Gammaproteobacteria > Thiohalocapsa)
The steps and any description are KEGG's general ones. This genome's genes are matched to them by orthology.
Class: Metabolism > Nucleotide metabolism

De novo purine biosynthesis, PRPP + glutamine => IMP (module M00048, complete in this genome)
(1) 5-Phospho-alpha-D-ribose 1-diphosphate + L-Glutamine => 5-Phosphoribosylamine. 5-Phosphoribosylamine + Diphosphate + L-Glutamate <=> L-Glutamine + 5-Phospho-alpha-D-ribose 1-diphosphate + H2O (R01072, EC 2.4.2.14). Catalysed by amidophosphoribosyltransferase: purF (N838_17595).
(2) 5-Phosphoribosylamine => 5'-Phosphoribosylglycinamide. ATP + 5-Phosphoribosylamine + Glycine <=> ADP + Orthophosphate + 5'-Phosphoribosylglycinamide (R04144, EC 6.3.4.13). Catalysed by phosphoribosylamine---glycine ligase: purD (N838_07440).
(3) 5'-Phosphoribosylglycinamide => 5'-Phosphoribosyl-N-formylglycinamide. 10-Formyltetrahydrofolate + 5'-Phosphoribosylglycinamide <=> Tetrahydrofolate + 5'-Phosphoribosyl-N-formylglycinamide (R04325, EC 2.1.2.2). Catalysed by phosphoribosylglycinamide formyltransferase 1: purN (N838_31655).
(4) 5'-Phosphoribosyl-N-formylglycinamide => 2-(Formamido)-N1-(5'-phosphoribosyl)acetamidine. ATP + 5'-Phosphoribosyl-N-formylglycinamide + L-Glutamine + H2O <=> ADP + Orthophosphate + 2-(Formamido)-N1-(5'-phosphoribosyl)acetamidine + L-Glutamate (R04463, EC 6.3.5.3). Catalysed by phosphoribosylformylglycinamidine synthase: purL (N838_15465).
(5) 2-(Formamido)-N1-(5'-phosphoribosyl)acetamidine => Aminoimidazole ribotide. ATP + 2-(Formamido)-N1-(5'-phosphoribosyl)acetamidine <=> ADP + Orthophosphate + Aminoimidazole ribotide (R04208, EC 6.3.3.1). Catalysed by phosphoribosylformylglycinamidine cyclo-ligase: purM (N838_31660).
(6) Aminoimidazole ribotide => 5-Carboxyamino-1-(5-phospho-D-ribosyl)imidazole. ATP + Aminoimidazole ribotide + HCO3- <=> ADP + Orthophosphate + 5-Carboxyamino-1-(5-phospho-D-ribosyl)imidazole (R07404, EC 6.3.4.18). Catalysed by 5-(carboxyamino)imidazole ribonucleotide synthase: N838_23335.
(7) 5-Carboxyamino-1-(5-phospho-D-ribosyl)imidazole <=> 1-(5-Phospho-D-ribosyl)-5-amino-4-imidazolecarboxylate (R07405, EC 5.4.99.18). Catalysed by 5-(carboxyamino)imidazole ribonucleotide mutase: purE (N838_23330).
(8) 1-(5-Phospho-D-ribosyl)-5-amino-4-imidazolecarboxylate <=> 1-(5'-Phosphoribosyl)-5-amino-4-(N-succinocarboxamide)-imidazole. ATP + 1-(5-Phospho-D-ribosyl)-5-amino-4-imidazolecarboxylate + L-Aspartate <=> ADP + Orthophosphate + 1-(5'-Phosphoribosyl)-5-amino-4-(N-succinocarboxamide)-imidazole (R04591, EC 6.3.2.6). Catalysed by phosphoribosylaminoimidazole-succinocarboxamide synthase: N838_07570.
(9) 1-(5'-Phosphoribosyl)-5-amino-4-(N-succinocarboxamide)-imidazole <=> 1-(5'-Phosphoribosyl)-5-amino-4-imidazolecarboxamide. 1-(5'-Phosphoribosyl)-5-amino-4-(N-succinocarboxamide)-imidazole <=> Fumarate + 1-(5'-Phosphoribosyl)-5-amino-4-imidazolecarboxamide (R04559, EC 4.3.2.2). Catalysed by adenylosuccinate lyase: purB (N838_32550).
(10) 1-(5'-Phosphoribosyl)-5-amino-4-imidazolecarboxamide => 1-(5'-Phosphoribosyl)-5-formamido-4-imidazolecarboxamide. 10-Formyltetrahydrofolate + 1-(5'-Phosphoribosyl)-5-amino-4-imidazolecarboxamide <=> Tetrahydrofolate + 1-(5'-Phosphoribosyl)-5-formamido-4-imidazolecarboxamide (R04560, EC 2.1.2.3). Catalysed by phosphoribosylaminoimidazolecarboxamide formyltransferase / IMP cyclohydrolase: purH (N838_16745).
(11) 1-(5'-Phosphoribosyl)-5-formamido-4-imidazolecarboxamide <=> IMP. IMP + H2O <=> 1-(5'-Phosphoribosyl)-5-formamido-4-imidazolecarboxamide (R01127, EC 3.5.4.10). Catalysed by phosphoribosylaminoimidazolecarboxamide formyltransferase / IMP cyclohydrolase: purH.

Guanine ribonucleotide biosynthesis, IMP => GDP,GTP (module M00050, complete in this genome)
(1) IMP => Xanthosine 5'-phosphate. IMP + NAD+ + H2O <=> Xanthosine 5'-phosphate + NADH + H+ (R01130, EC 1.1.1.205). Catalysed by IMP dehydrogenase: guaB (N838_30355).
(2) Xanthosine 5'-phosphate => GMP. ATP + Xanthosine 5'-phosphate + Ammonia <=> AMP + Diphosphate + GMP (R01230, EC 6.3.5.2). Catalysed by GMP synthase (glutamine-hydrolysing): guaA (N838_30360). Alternatively: ATP + Xanthosine 5'-phosphate + L-Glutamine + H2O <=> AMP + Diphosphate + GMP + L-Glutamate (R01231, EC 6.3.5.2). Catalysed by GMP synthase (glutamine-hydrolysing): guaA.
(3) GMP <=> GDP. ATP + GMP <=> ADP + GDP (R00332, EC 2.7.4.8). Catalysed by guanylate kinase: gmk (N838_22180).
(4) GDP <=> GTP. ATP + GDP <=> ADP + GTP (R00330, EC 2.7.4.6). Catalysed by nucleoside-diphosphate kinase: ndk (N838_30250).

Adenine ribonucleotide biosynthesis, IMP => ADP,ATP (module M00049, complete in this genome)
(1) IMP => N6-(1,2-Dicarboxyethyl)-AMP. GTP + IMP + L-Aspartate <=> GDP + Orthophosphate + N6-(1,2-Dicarboxyethyl)-AMP (R01135, EC 6.3.4.4). Catalysed by adenylosuccinate synthase: N838_04015.
(2) N6-(1,2-Dicarboxyethyl)-AMP => AMP. N6-(1,2-Dicarboxyethyl)-AMP <=> Fumarate + AMP (R01083, EC 4.3.2.2). Catalysed by adenylosuccinate lyase: purB.
(3) AMP <=> ADP. ATP + AMP <=> 2 ADP (R00127, EC 2.7.4.3). Catalysed by adenylate kinase: adk (N838_15635).
(4) ADP <=> ATP. ATP + NDP <=> ADP + Nucleoside triphosphate (R00331, EC 2.7.4.6). Catalysed by nucleoside-diphosphate kinase: ndk.

Deoxyribonucleotide biosynthesis, ADP/GDP/CDP/UDP => dATP/dGTP/dCTP/dUTP (module M00053, complete in this genome)
(1) ADP => dADP. dADP + Thioredoxin disulfide + H2O <=> Thioredoxin + ADP (R02017, EC 1.17.4.1). Catalysed by ribonucleoside-diphosphate reductase alpha chain: N838_07360; ribonucleoside-diphosphate reductase beta chain: N838_07350.
(2) dADP <=> dATP. ATP + dADP <=> ADP + dATP (R01137, EC 2.7.4.6). Catalysed by nucleoside-diphosphate kinase: ndk.
(3) New starting compound: GDP => dGDP. dGDP + Thioredoxin disulfide + H2O <=> GDP + Thioredoxin (R02019, EC 1.17.4.1). Catalysed by ribonucleoside-diphosphate reductase alpha chain: N838_07360; ribonucleoside-diphosphate reductase beta chain: N838_07350.
(4) dGDP <=> dGTP. ATP + dGDP <=> ADP + dGTP (R01857, EC 2.7.4.6). Catalysed by nucleoside-diphosphate kinase: ndk.
(5) New starting compound: CDP => dCDP. dCDP + Thioredoxin disulfide + H2O <=> Thioredoxin + CDP (R02024, EC 1.17.4.1). Catalysed by ribonucleoside-diphosphate reductase alpha chain: N838_07360; ribonucleoside-diphosphate reductase beta chain: N838_07350.
(6) dCDP => dCTP. ATP + dCDP <=> ADP + dCTP (R02326, EC 2.7.4.6). Catalysed by nucleoside-diphosphate kinase: ndk.
(7) New starting compound: UDP => dUDP. dUDP + Thioredoxin disulfide + H2O <=> Thioredoxin + UDP (R02018, EC 1.17.4.1). Catalysed by ribonucleoside-diphosphate reductase alpha chain: N838_07360; ribonucleoside-diphosphate reductase beta chain: N838_07350.
(8) dUDP => dUTP. ATP + dUDP <=> ADP + dUTP (R02331, EC 2.7.4.6). Catalysed by nucleoside-diphosphate kinase: ndk.

Adenine ribonucleotide degradation, AMP => Urate (module M00958, partly present)
(1) AMP => IMP. Reaction R00181. No gene is listed for this step.
(2) IMP => Inosine. IMP + H2O <=> Inosine + Orthophosphate (R01126, EC 3.1.3.5, 3.1.3.-). Catalysed by 5'-nucleotidase: N838_08700; GMP/IMP 5'-nucleotidase: yrfG (N838_32175).
(3) From the substrate of step 1: AMP => Adenosine. AMP + H2O <=> Adenosine + Orthophosphate (R00183, EC 3.1.3.5). Catalysed by 5'-nucleotidase: N838_08700.
(4) Adenosine => Inosine. Adenosine + H2O <=> Inosine + Ammonia (R01560, EC 3.5.4.4). Catalysed by purine-nucleoside/S-methyl-5'-thioadenosine phosphorylase / adenosine deaminase: pgeF (N838_18405).
(5) Inosine <=> Hypoxanthine. Inosine + Orthophosphate <=> Hypoxanthine + alpha-D-Ribose 1-phosphate (R01863, EC 2.4.2.1). Catalysed by purine-nucleoside/S-methyl-5'-thioadenosine phosphorylase / adenosine deaminase: pgeF.
(6) Hypoxanthine => Xanthine. Reaction R01768 or R01769. No gene is listed for this step.
(7) Xanthine => Urate. Reaction R02103 or R02107. No gene is listed for this step.

Guanine ribonucleotide degradation, GMP => Urate (module M00959, partly present)
(1) GMP => Guanosine. GMP + H2O <=> Guanosine + Orthophosphate (R01227, EC 3.1.3.5, 3.1.3.-). Catalysed by 5'-nucleotidase: N838_08700; GMP/IMP 5'-nucleotidase: yrfG.
(2) Guanosine <=> Guanine. Guanosine + Orthophosphate <=> Guanine + alpha-D-Ribose 1-phosphate (R02147, EC 2.4.2.1). Catalysed by purine-nucleoside/S-methyl-5'-thioadenosine phosphorylase / adenosine deaminase: pgeF.
(3) Guanine => Xanthine. Guanine + H2O <=> Xanthine + Ammonia (R01676, EC 3.5.4.3). Catalysed by guanine deaminase: guaD (N838_31635).
(4) Xanthine => Urate. Reaction R02103 or R02107. No gene is listed for this step.

Further reactions
* D-Ribose 5-phosphate => 5-Phospho-alpha-D-ribose 1-diphosphate. ATP + D-Ribose 5-phosphate <=> AMP + 5-Phospho-alpha-D-ribose 1-diphosphate (R01049, EC 2.7.6.1). Catalysed by ribose-phosphate pyrophosphokinase: N838_11380.
* Adenine => Hypoxanthine. Adenine + H2O <=> Hypoxanthine + Ammonia (R01244, EC 3.5.4.2). Catalysed by adenine deaminase: N838_28525.
* Hypoxanthine => IMP. IMP + Diphosphate <=> Hypoxanthine + 5-Phospho-alpha-D-ribose 1-diphosphate (R01132, EC 2.4.2.8). Catalysed by hypoxanthine phosphoribosyltransferase: N838_04150.
* dAMP <=> dADP. ATP + dAMP <=> ADP + dADP (R01547, EC 2.7.4.3). Catalysed by adenylate kinase: adk.
* dAMP <=> Deoxyadenosine. dAMP + H2O <=> Deoxyadenosine + Orthophosphate (R02088, EC 3.1.3.5). Catalysed by 5'-nucleotidase: N838_08700.
* Adenosine <=> Adenine. Adenosine + Orthophosphate <=> Adenine + alpha-D-Ribose 1-phosphate (R01561, EC 2.4.2.1). Catalysed by purine-nucleoside/S-methyl-5'-thioadenosine phosphorylase / adenosine deaminase: pgeF.
* Xanthine => Xanthosine 5'-phosphate. Xanthosine 5'-phosphate + Diphosphate <=> Xanthine + 5-Phospho-alpha-D-ribose 1-diphosphate (R02142, EC 2.4.2.8). Catalysed by hypoxanthine phosphoribosyltransferase: N838_04150.
* Xanthosine 5'-phosphate => Xanthosine. Xanthosine 5'-phosphate + H2O <=> Xanthosine + Orthophosphate (R02719, EC 3.1.3.5). Catalysed by 5'-nucleotidase: N838_08700.
* Urea => HCO3- + Ammonia. Urea + 2 H2O <=> HCO3- + 2 Ammonia (R13420, EC 3.5.1.5). Catalysed by urease subunit alpha: ureC (N838_28285); urease subunit beta: N838_28280; urease subunit gamma: ureA (N838_28275).
* P1,P4-Bis(5'-adenosyl)tetraphosphate => ADP. P1,P4-Bis(5'-adenosyl)tetraphosphate + H2O <=> 2 ADP (R00125, EC 3.6.1.41). Catalysed by bis(5'-nucleosyl)-tetraphosphatase (symmetrical): N838_16730.
* ATP => AMP. ATP + H2O <=> AMP + Diphosphate (R00087, EC 3.6.1.9). Catalysed by nucleoside triphosphate diphosphatase: mazG (N838_15000).
* ATP => 3',5'-Cyclic AMP. ATP <=> 3',5'-Cyclic AMP + Diphosphate (R00089, EC 4.6.1.1). Catalysed by adenylate cyclase: N838_20775, N838_29715, N838_30810, N838_08535.
* 3',5'-Cyclic AMP => AMP. 3',5'-Cyclic AMP + H2O <=> AMP (R00191, EC 3.1.4.53). Catalysed by 3',5'-cyclic-AMP phosphodiesterase: N838_20660.
* ATP => dATP. ATP + Formate <=> dATP + CO2 + H2O (R11634, EC 1.1.98.6). Catalysed by ribonucleoside-triphosphate reductase (formate): N838_05060.
* Guanine => GMP. GMP + Diphosphate <=> Guanine + 5-Phospho-alpha-D-ribose 1-diphosphate (R01229, EC 2.4.2.8). Catalysed by hypoxanthine phosphoribosyltransferase: N838_04150.
* dGTP => dGMP. dGTP + H2O <=> dGMP + Diphosphate (R01855, EC 3.6.1.-). Catalysed by XTP/dITP diphosphohydrolase: rdgB (N838_22195).
* dGMP <=> Deoxyguanosine. dGMP + H2O <=> Deoxyguanosine + Orthophosphate (R01968, EC 3.1.3.5). Catalysed by 5'-nucleotidase: N838_08700.
* dGMP <=> dGDP. ATP + dGMP <=> ADP + dGDP (R02090, EC 2.7.4.8). Catalysed by guanylate kinase: gmk.
* N6-Succino-2-amino-2'-deoxyadenylate => dZMP. N6-Succino-2-amino-2'-deoxyadenylate <=> dZMP + Fumarate (R12851, EC 4.3.2.2). Catalysed by adenylosuccinate lyase: purB.
* dZMP => dZDP. dZMP + ATP <=> dZDP + ADP (R12852, EC 2.7.4.8). Catalysed by guanylate kinase: gmk.
* dZDP => dZTP. dZDP + ATP <=> dZTP + ADP (R12853, EC 2.7.4.6). Catalysed by nucleoside-diphosphate kinase: ndk.
* GTP => GMP. GTP + H2O <=> GMP + Diphosphate (R00426, EC 3.6.1.9). Catalysed by nucleoside triphosphate diphosphatase: mazG.
* GTP => Guanosine 3'-diphosphate 5'-triphosphate. ATP + GTP <=> AMP + Guanosine 3'-diphosphate 5'-triphosphate (R00429, EC 2.7.6.5). Catalysed by GTP pyrophosphokinase: N838_26435; GTP diphosphokinase / guanosine-3',5'-bis(diphosphate) 3'-diphosphatase: N838_04915, spoT (N838_04965).
* Guanosine 3'-diphosphate 5'-triphosphate <=> Guanosine 3',5'-bis(diphosphate). Guanosine 3'-diphosphate 5'-triphosphate + H2O <=> Guanosine 3',5'-bis(diphosphate) + Orthophosphate (R03409, EC 3.6.1.11, 3.6.1.40). Catalysed by exopolyphosphatase / guanosine-5'-triphosphate,3'-diphosphate pyrophosphatase: N838_16400.
* Guanosine 3',5'-bis(diphosphate) <=> GDP. Guanosine 3',5'-bis(diphosphate) + H2O <=> GDP + Diphosphate (R00336, EC 3.1.7.2). Catalysed by GTP diphosphokinase / guanosine-3',5'-bis(diphosphate) 3'-diphosphatase: N838_04915, spoT.
* GTP => 3',5'-Cyclic GMP. GTP <=> 3',5'-Cyclic GMP + Diphosphate (R00434, EC 4.6.1.1). Catalysed by adenylate cyclase: N838_20775, N838_29715, N838_30810, N838_08535.
* GTP => dGTP. GTP + Formate <=> dGTP + CO2 + H2O (R11633, EC 1.1.98.6). Catalysed by ribonucleoside-triphosphate reductase (formate): N838_05060.
* IDP <=> ITP. ATP + IDP <=> ADP + ITP (R00722, EC 2.7.4.6). Catalysed by nucleoside-diphosphate kinase: ndk.
* ITP => IMP. ITP + H2O <=> IMP + Diphosphate (R00720, EC 3.6.1.66). Catalysed by XTP/dITP diphosphohydrolase: rdgB; nucleoside triphosphate diphosphatase: mazG.
* alpha-D-Ribose 1-phosphate <=> D-Ribose 5-phosphate (R01057, EC 5.4.2.2). Catalysed by phosphoglucomutase: N838_30750; phosphomannomutase / phosphoglucomutase: N838_22235.
* XTP => Xanthosine 5'-phosphate. XTP + H2O <=> Xanthosine 5'-phosphate + Diphosphate (R02720, EC 3.6.1.66). Catalysed by XTP/dITP diphosphohydrolase: rdgB.
* dIDP <=> dITP. ATP + dIDP <=> ADP + dITP (R03530, EC 2.7.4.6). Catalysed by nucleoside-diphosphate kinase: ndk.
* dITP => 2'-Deoxyinosine 5'-phosphate. dITP + H2O <=> 2'-Deoxyinosine 5'-phosphate + Diphosphate (R03531, EC 3.6.1.66). Catalysed by XTP/dITP diphosphohydrolase: rdgB.
* Sulfate => Adenylyl sulfate. ATP + Sulfate <=> Diphosphate + Adenylyl sulfate (R00529, EC 2.7.7.4). Catalysed by sulfate adenylyltransferase: sat (N838_30775).
* Adenylyl sulfate => 3'-Phosphoadenylyl sulfate. ATP + Adenylyl sulfate <=> ADP + 3'-Phosphoadenylyl sulfate (R00509, EC 2.7.1.25). Catalysed by adenylylsulfate kinase: cysC (N838_20280).

Modules complete in this genome
* De novo purine biosynthesis, PRPP + glutamine => IMP (M00048)
* Adenine ribonucleotide biosynthesis, IMP => ADP,ATP (M00049)
* Guanine ribonucleotide biosynthesis, IMP => GDP,GTP (M00050)
* Deoxyribonucleotide biosynthesis, ADP/GDP/CDP/UDP => dATP/dGTP/dCTP/dUTP (M00053)
* PRPP biosynthesis, ribose-5P => PRPP (M00005)
